One subsystem of L4m_c (haecon-GEM), a genome-scale metabolic model of Haemonchus contortus: 3 reactions and 5 genes.

1. ATP:pyruvate 2-O-phosphotransferase, EC 2.7.1.40
   ADP + H+ + PEP -> ATP + pyruvate  (cytosol)
   Genes: V3C99_004974

2. D-glyceraldehyde-3-phosphate:NAD+ oxidoreductase (phosphorylating), EC 1.2.1.12
   D-glyceraldehyde 3-phosphate + NAD+ + Pi -> 1,3-bisphospho-D-glycerate + H+ + NADH  (cytosol)
   Genes: V3C99_010571

3. ATP:3-phospho-D-glycerate 1-phosphotransferase, EC 2.7.2.3
   1,3-bisphospho-D-glycerate + ADP -> 3-phospho-D-glycerate + ATP  (cytosol)
   Genes: V3C99_018840 or V3C99_018966 or V3C99_018967

Subsystem: Glycolysis / Gluconeogenesis